Organism: Galdieria sulphuraria
Source: MapMan bin assignment (Mercator4 X4, Ensembl Plants 39)

Genes assigned to this bin (1):
- Gasu_27870 (mannose-1-phosphate guanylyltransferase)

MapMan bin: Carbohydrate metabolism > nucleotide sugar biosynthesis > GDP-D-mannose synthesis > GDP-D-mannose pyrophosphorylase
Identifier: 3.8.1.1
Parent bin: Carbohydrate metabolism > nucleotide sugar biosynthesis > GDP-D-mannose synthesis
